Pathway: Inositol phosphate metabolism - Salinimicrobium tongyeongense
KEGG pathway sahn00562
Organism: Salinimicrobium tongyeongense (Prokaryotes > Bacteria > Bacteroidota > Salinimicrobium)
Derived from the reference map by orthology, which does not show that the pathway is active here.
Only part of this genome's gene assignments is listed here.
Class: Metabolism > Carbohydrate metabolism

Reactions
  Glycerone phosphate => D-Glyceraldehyde 3-phosphate. D-Glyceraldehyde 3-phosphate <=> Glycerone phosphate (R01015, EC 5.3.1.1). Catalysed by triosephosphate isomerase (TIM): JRG66_10395.
